Organism: Actinidia chinensis
Source: MapMan bin assignment (PLAZA 5.0)

Genes assigned to this bin (7):
Actinidia02681, Actinidia04555, Actinidia16640, Actinidia29703, Actinidia33805, Actinidia33923, Actinidia34653

MapMan bin: Protein modification > phosphorylation > CMGC protein kinase superfamily > protein kinase (DYRK)
Identifier: 18.4.3.3
Parent bin: Protein modification > phosphorylation > CMGC protein kinase superfamily
